Carbohydrate-active enzymes of one genome, by CAZy family (locus or protein name [GenBank protein]).
GlycosylTransferases (GT) in 17 proteins

GT2
  LPQ35_09960 [XAT63568.1]
  LPQ35_08445 [XAT63279.1]
  LPQ35_00720 [XAT63920.1]
  LPQ35_09975 (fragment) [XAT63571.1]
  LPQ35_02050 (AglJ) [XAT64173.1]
  LPQ35_10025 [XAT63581.1]
  LPQ35_07480 [XAT63096.1]
  LPQ35_04740 [XAT64677.1]
  LPQ35_04810 [XAT64691.1]
GT4
  LPQ35_09950 [XAT63566.1]
  LPQ35_04735 [XAT64676.1]
  LPQ35_09945 [XAT63565.1]
  LPQ35_00725 [XAT63921.1]
  LPQ35_09955 [XAT63567.1]
  LPQ35_00700 [XAT63916.1]
  LPQ35_00730 [XAT63922.1]
GT66
  LPQ35_00770 [XAT63930.1]

The entry described above is Geoglobus acetivorans SBH6.